Lysine biosynthesis - Oceanicaulis alexandrii
KEGG pathway oax00300
Organism: Oceanicaulis alexandrii (Prokaryotes > Bacteria > Alphaproteobacteria > Oceanicaulis)
Genes are placed on KEGG's reference pathway by orthology. The organism may not use every step.
Only part of this genome's gene assignments is listed here.
Class: Metabolism > Amino acid metabolism

## Lysine biosynthesis, succinyl-DAP pathway, aspartate => lysine (module M00016, complete in this genome)
Step 1: L-Aspartate => 4-Phospho-L-aspartate. ATP + L-Aspartate <=> ADP + 4-Phospho-L-aspartate (R00480, EC 2.7.2.4). Catalysed by aspartate kinase: ABWI01_11780; bifunctional diaminopimelate decarboxylase / aspartate kinase: ABWI01_05815.
Step 2: 4-Phospho-L-aspartate => L-Aspartate 4-semialdehyde. L-Aspartate 4-semialdehyde + Orthophosphate + NADP+ <=> 4-Phospho-L-aspartate + NADPH + H+ (R02291, EC 1.2.1.11). Catalysed by aspartate-semialdehyde dehydrogenase: ABWI01_09615.
Step 3: L-Aspartate 4-semialdehyde => (2S,4S)-4-Hydroxy-2,3,4,5-tetrahydrodipicolinate. L-Aspartate 4-semialdehyde + Pyruvate <=> (2S,4S)-4-Hydroxy-2,3,4,5-tetrahydrodipicolinate + H2O (R10147, EC 4.3.3.7). Catalysed by 4-hydroxy-tetrahydrodipicolinate synthase: dapA (ABWI01_01835).
Step 4: (2S,4S)-4-Hydroxy-2,3,4,5-tetrahydrodipicolinate => 2,3,4,5-Tetrahydrodipicolinate. 2,3,4,5-Tetrahydrodipicolinate + NAD+ + H2O <=> (2S,4S)-4-Hydroxy-2,3,4,5-tetrahydrodipicolinate + NADH + H+ (R04198, EC 1.17.1.8). Catalysed by 4-hydroxy-tetrahydrodipicolinate reductase: dapB (ABWI01_08410). Alternatively: 2,3,4,5-Tetrahydrodipicolinate + NADP+ + H2O <=> (2S,4S)-4-Hydroxy-2,3,4,5-tetrahydrodipicolinate + NADPH + H+ (R04199, EC 1.17.1.8). Catalysed by 4-hydroxy-tetrahydrodipicolinate reductase: dapB.
Step 5: 2,3,4,5-Tetrahydrodipicolinate => N-Succinyl-2-L-amino-6-oxoheptanedioate. Succinyl-CoA + 2,3,4,5-Tetrahydrodipicolinate + H2O <=> CoA + N-Succinyl-2-L-amino-6-oxoheptanedioate (R04365, EC 2.3.1.117). Catalysed by 2,3,4,5-tetrahydropyridine-2,6-dicarboxylate N-succinyltransferase: dapD (ABWI01_06030).
Step 6: N-Succinyl-2-L-amino-6-oxoheptanedioate <=> N-Succinyl-LL-2,6-diaminoheptanedioate. N-Succinyl-LL-2,6-diaminoheptanedioate + 2-Oxoglutarate <=> N-Succinyl-2-L-amino-6-oxoheptanedioate + L-Glutamate (R04475, EC 2.6.1.17). Catalysed by acetylornithine/N-succinyldiaminopimelate aminotransferase: ABWI01_11885.
Step 7: N-Succinyl-LL-2,6-diaminoheptanedioate => LL-2,6-Diaminoheptanedioate. N-Succinyl-LL-2,6-diaminoheptanedioate + H2O <=> Succinate + LL-2,6-Diaminoheptanedioate (R02734, EC 3.5.1.18). Catalysed by succinyl-diaminopimelate desuccinylase: dapE (ABWI01_06035).
Step 8: LL-2,6-Diaminoheptanedioate <=> meso-2,6-Diaminoheptanedioate (R02735, EC 5.1.1.7). Catalysed by diaminopimelate epimerase: dapF (ABWI01_09185).
Step 9: meso-2,6-Diaminoheptanedioate => L-Lysine. meso-2,6-Diaminoheptanedioate <=> L-Lysine + CO2 (R00451, EC 4.1.1.20). Catalysed by bifunctional diaminopimelate decarboxylase / aspartate kinase: ABWI01_05815.

## Further reactions
* meso-2,6-Diaminoheptanedioate => UDP-N-acetylmuramoyl-L-alanyl-gamma-D-glutamyl-meso-2,6-diaminopimelate. ATP + UDP-N-acetylmuramoyl-L-alanyl-D-glutamate + meso-2,6-Diaminoheptanedioate <=> ADP + Orthophosphate + UDP-N-acetylmuramoyl-L-alanyl-gamma-D-glutamyl-meso-2,6-diaminopimelate (R02788, EC 6.3.2.13). Catalysed by UDP-N-acetylmuramoyl-L-alanyl-D-glutamate--2,6-diaminopimelate ligase: ABWI01_12810.
* UDP-N-acetylmuramoyl-L-alanyl-gamma-D-glutamyl-meso-2,6-diaminopimelate => UDP-N-acetylmuramoyl-L-alanyl-D-glutamyl-6-carboxy-L-lysyl-D-alanyl-D-alanine. ATP + UDP-N-acetylmuramoyl-L-alanyl-gamma-D-glutamyl-meso-2,6-diaminopimelate + D-Alanyl-D-alanine <=> ADP + Orthophosphate + UDP-N-acetylmuramoyl-L-alanyl-D-glutamyl-6-carboxy-L-lysyl-D-alanyl-D-alanine (R04617, EC 6.3.2.10). Catalysed by UDP-N-acetylmuramoyl-tripeptide--D-alanyl-D-alanine ligase: murF (ABWI01_12815).
* L-Homoserine <=> L-Aspartate 4-semialdehyde. L-Homoserine + NAD+ <=> L-Aspartate 4-semialdehyde + NADH + H+ (R01773, EC 1.1.1.3). Catalysed by homoserine dehydrogenase: ABWI01_10180, ABWI01_10285.
* L-Homoserine <=> L-Aspartate 4-semialdehyde. L-Homoserine + NADP+ <=> L-Aspartate 4-semialdehyde + NADPH + H+ (R01775, EC 1.1.1.3). Catalysed by homoserine dehydrogenase: ABWI01_10180, ABWI01_10285.

## Modules complete in this genome
* Lysine biosynthesis, succinyl-DAP pathway, aspartate => lysine (M00016)
